# ibuprofen pharmacodynamics pathway

Organism: Chinchilla lanigera
Source: Rat Genome Database Pathway Ontology annotations
Evidence codes: ISO sequence orthology

The pathway of ibuprofen-target interaction and of the biochemical or physiological responses to drug. Ibuprofen is an inhibitor of cyclooxygenase enzymes used in the treatment of pain and inflammation. Genetic variations can cause differences in the response of the organism to the drug.

Genes annotated directly: ISO from SMPDB (32):
- Alox12b (arachidonate 12-lipoxygenase, 12R type)
- Alox15 (arachidonate 15-lipoxygenase)
- Alox15b (arachidonate 15-lipoxygenase type B)
- Alox5 (arachidonate 5-lipoxygenase)
- Cbr1 (carbonyl reductase 1)
- Dnajb11 (DnaJ heat shock protein family (Hsp40) member B11)
- Ephx2 (epoxide hydrolase 2)
- Erp29 (endoplasmic reticulum protein 29)
- Ggt1 (gamma-glutamyltransferase 1)
- Gpx1 (glutathione peroxidase 1)
- Hsp90b1 (heat shock protein 90 beta family member 1)
- Hspa5 (heat shock protein family A (Hsp70) member 5)
- Hyou1 (hypoxia up-regulated 1)
- LOC102026028 (cytochrome P450 2E1)
- LOC102028874 (cytochrome P450 2U1)
- Lta4h (leukotriene A4 hydrolase)
- Ltc4s (leukotriene C4 synthase)
- Pdia2 (protein disulfide isomerase family A member 2)
- Pdia4 (protein disulfide isomerase family A member 4)
- Pdia6 (protein disulfide isomerase family A member 6)
- Pla2g4b (phospholipase A2 group IVB)
- Ppib (peptidylprolyl isomerase B)
- Prxl2b (peroxiredoxin like 2B)
- Ptgds (prostaglandin D2 synthase)
- Ptges (prostaglandin E synthase)
- Ptgis (prostaglandin I2 synthase)
- Ptgs1 (prostaglandin-endoperoxide synthase 1)
- Ptgs2 (prostaglandin-endoperoxide synthase 2)
- Sdf2l1 (stromal cell derived factor 2 like 1)
- Slc22a6 (solute carrier family 22 member 6)
- Slc22a8 (solute carrier family 22 member 8)
- Tbxas1 (thromboxane A synthase 1)

Identifier: PW:0001470
Parent terms: is a ibuprofen drug pathway
